10181 (GEMsforTrophicLevels): Transport reactions (part 11 of 19)
Organism: Heterocephalus glaber
4082 reactions and 628 genes.

- NH3 [cytosol] <=> NH3 [mitochondria]. HMR_4874, no gene assigned. PMID 3888072.
- H2O [cytosol] <=> H2O [mitochondria]. HMR_4888, encoded by ENSHGLG00000015845. PMID 3888072, 4684694.
- O2 [cytosol] <=> O2 [mitochondria]. HMR_4898, no gene assigned.
- ATP [cytosol] + Pi [mitochondria] => ATP [mitochondria] + Pi [cytosol]. HMR_4905, no gene assigned. PMID 8132483.
- CoA [cytosol] <=> CoA [mitochondria]. HMR_4914, encoded by Slc25a42 or Slc25a16. PMID 14598172, 19429682.
- CO2 [cytosol] <=> CO2 [mitochondria]. HMR_4922, no gene assigned. PMID 3888072, 911815.
- urea [cytosol] <=> urea [mitochondria]. HMR_4951, encoded by Aqp9. PMID 10505683, 10747366, 11546670, 12571750, 12856182, 8514890, 9124577.
- thymine [cytosol] => thymine [mitochondria]. HMR_4979, no gene assigned. PMID 12838422, 168203, 3728675, 8438778, 12006583, 14747464, 16595656, 17187757, 17279066, 6778226, 7479738, 7419607, 1260500.
- dGMP [mitochondria] => dGMP [cytosol]. HMR_4998, no gene assigned.
- dGMP [cytosol] <=> dGMP [lysosome]. HMR_8492, no gene assigned.
- dihydrothymine [mitochondria] => dihydrothymine [cytosol]. HMR_5014, no gene assigned. PMID 1260500.
- dihydrothymine [cytosol] + Na+ [cytosol] <=> Na+ [extracellular] + dihydrothymine [extracellular]. Transport of 5, 6-Dihydrothymine, Sodium Symport (EC 3.1.1.4), no gene assigned.
- dihydrothymine [cytosol] <=> dihydrothymine [extracellular]. Transport of 5, 6-Dihydrothymine, Diffusion (EC 3.1.1.4), no gene assigned.
- NH4+ [cytosol] <=> NH4+ [mitochondria]. HMR_5022, encoded by Rhag or Rhbg or Rhcg.
- guanosine [mitochondria] => guanosine [cytosol]. HMR_5036, encoded by Slc29a1. PMID 12838422, 12006583, 14747464, 16595656, 17187757, 17279066, 7479738.
- guanosine [cytosol] <=> guanosine [extracellular]. HMR_5037, encoded by Slc29a2 or Slc29a1. PMID 12838422, 12006583, 14747464, 16595656, 17187757, 17279066, 7479738.
- guanosine [extracellular] + Na+ [extracellular] => guanosine [cytosol] + Na+ [cytosol]. HMR_5129, encoded by Slc28a2 or Slc28a3. PMID 12856181, 10772724.
- guanosine [cytosol] <=> guanosine [lysosome]. HMR_7729, encoded by Slc29a3.
- guanosine [extracellular] + H+ [extracellular] <=> guanosine [cytosol] + H+ [cytosol]. Guanosine Transport in via Proton Symport Reversible, encoded by Slc28a3.
- guanosine [extracellular] + 2 Na+ [extracellular] => guanosine [cytosol] + 2 Na+ [cytosol]. HMR_6360, encoded by Slc28a3. PMID 12856181.
- Pi [cytosol] + H+ [inner mitochondria] => H+ [mitochondria] + Pi [mitochondria]. HMR_5043, encoded by Slc25a3. PMID 14598172, 18406340, 2670944, 8132483.
- mitoApo-[ACP] [cytosol] => mitoApo-[ACP] [mitochondria]. HMR_5222, no gene assigned.
- mitothioredoxin [cytosol] => mitothioredoxin [mitochondria]. HMR_5223, no gene assigned.
- STAR [mitochondria] => STAR [cytosol]. HMR_5225, no gene assigned.
- STAR [cytosol] => STAR [lysosome]. HMR_5224, no gene assigned.
- apocytochrome-C [cytosol] <=> apocytochrome-C [mitochondria]. HMR_5227, no gene assigned.
- dTMP [cytosol] <=> dTMP [mitochondria]. HMR_5304, no gene assigned. PMID 17124168.
- propanoyl-CoA [cytosol] <=> propanoyl-CoA [mitochondria]. HMR_5361, no gene assigned.
- ADP [cytosol] + ATP [mitochondria] <=> ADP [mitochondria] + ATP [cytosol]. HMR_6328, encoded by Slc25a4 or Slc25a5. PMID 1459, 18406340, 8132483, 14598172.
- dihydrolipoamide [cytosol] + H+ [inner mitochondria] => dihydrolipoamide [mitochondria] + H+ [mitochondria]. HMR 6408, no gene assigned.
- 3-carboxy-alpha-chromanol [cytosol] <=> 3-carboxy-alpha-chromanol [mitochondria]. HMR_6438, no gene assigned.
- gamma-carboxyethyl-hydroxychroman [mitochondria] => gamma-carboxyethyl-hydroxychroman [cytosol]. HMR_6454, no gene assigned.
- 5-carboxy-gamma-chromanol [mitochondria] + H+ [mitochondria] => 5-carboxy-gamma-chromanol [cytosol] + H+ [cytosol]. HMR_6455, no gene assigned.
- 13-carboxy-gamma-tocopherol [cytosol] => 13-carboxy-gamma-tocopherol [mitochondria]. HMR_6469, no gene assigned.
- FAD [mitochondria] + FADH2 [cytosol] <=> FAD [cytosol] + FADH2 [mitochondria]. HMR_6513, no gene assigned.
- hydrogen-cyanide [cytosol] <=> hydrogen-cyanide [mitochondria]. HMR_6517, no gene assigned.
- thioredoxin [cytosol] + H+ [inner mitochondria] => H+ [mitochondria] + thioredoxin [mitochondria]. HMR_6618, no gene assigned.
- oxidized thioredoxin [cytosol] + H+ [inner mitochondria] => H+ [mitochondria] + oxidized thioredoxin [mitochondria]. HMR_6620, no gene assigned.
- 4-hydroxybenzoate [cytosol] <=> 4-hydroxybenzoate [mitochondria]. HMR_6890, no gene assigned.
- all-trans-decaprenyl-diphosphate [cytosol] <=> all-trans-decaprenyl-diphosphate [mitochondria]. HMR_6902, no gene assigned.
- H+ [cytosol] => H+ [mitochondria]. HMR_7638, encoded by Ucp1 or ENSHGLG00000003428 or Ucp2 or ENSHGLG00000018174 or Slc25a27.
- glyoxalate [cytosol] <=> glyoxalate [mitochondria]. HMR_7708, no gene assigned.
- succinyl-CoA [cytosol] + H+ [inner mitochondria] => H+ [mitochondria] + succinyl-CoA [mitochondria]. HMR 7757, encoded by ENSHGLG00000016313 or ENSHGLG00000016351 or Dbi.
- SAH [cytosol] + SAM [mitochondria] <=> SAH [mitochondria] + SAM [cytosol]. HMR_7769, encoded by Slc25a26. PMID 14674884.
- ITP [cytosol] <=> ITP [mitochondria]. HMR_7897, no gene assigned.
- dITP [cytosol] <=> dITP [mitochondria]. HMR_7899, no gene assigned.
- 10-formyl-THF-glu(5) [mitochondria] => 10-formyl-THF-glu(5) [cytosol]. HMR_7914, no gene assigned.
- 10-formyl-THF-glu(5) [cytosol] => 10-formyl-THF-glu(5) [lysosome]. HMR_7915, no gene assigned.
- 10-formyl-THF-glu(6) [mitochondria] => 10-formyl-THF-glu(6) [cytosol]. HMR_7917, no gene assigned.
- 10-formyl-THF-glu(6) [cytosol] => 10-formyl-THF-glu(6) [lysosome]. HMR_7918, no gene assigned.
- 10-formyl-THF-glu(7) [mitochondria] => 10-formyl-THF-glu(7) [cytosol]. HMR_7923, no gene assigned.
- 10-formyl-THF-glu(7) [cytosol] => 10-formyl-THF-glu(7) [lysosome]. HMR_7924, no gene assigned.
- vitamin D2 [cytosol] <=> vitamin D2 [mitochondria]. HMR_7995, no gene assigned.
- 25-hydroxyvitamin D2 [cytosol] <=> 25-hydroxyvitamin D2 [mitochondria]. HMR_7998, no gene assigned.
- (24R)-24,25-dihydroxycalciol [mitochondria] => (24R)-24,25-dihydroxycalciol [cytosol]. HMR_8000, no gene assigned.
- (24R)-24,25-dihydroxycalciol [cytosol] => (24R)-24,25-dihydroxycalciol [extracellular]. HMR_8007, no gene assigned.
- 24R,25-dihyoxyvitamin D2 [mitochondria] => 24R,25-dihyoxyvitamin D2 [cytosol]. HMR_8001, no gene assigned.
- 24R,25-dihyoxyvitamin D2 [cytosol] => 24R,25-dihyoxyvitamin D2 [extracellular]. HMR_8002, no gene assigned.
- calcidiol [cytosol] <=> calcidiol [mitochondria]. HMR_8009, no gene assigned.
- L-3-amino-isobutanoate [mitochondria] => L-3-amino-isobutanoate [cytosol]. HMR_8089, encoded by Abat.
- L-3-amino-isobutanoate [cytosol] => L-3-amino-isobutanoate [extracellular]. HMR_8090, no gene assigned.
- L-3-amino-isobutanoate [extracellular] + 2 Na+ [extracellular] <=> L-3-amino-isobutanoate [cytosol] + 2 Na+ [cytosol]. 3-Amino-Isobutyrate Transport, Sodium Symport, no gene assigned. PMID 21501141, 15058382, 18195088.
- H+ [extracellular] + L-3-amino-isobutanoate [extracellular] <=> H+ [cytosol] + L-3-amino-isobutanoate [cytosol]. 3-Amino-Isobutyrate Transport, Proton Symport, no gene assigned. PMID 21501141, 15058382, 18195088.
- pentaglutamyl-folate(THF) [mitochondria] => pentaglutamyl-folate(THF) [cytosol]. HMR_8120, no gene assigned.
- pentaglutamyl-folate(THF) [cytosol] => pentaglutamyl-folate(THF) [lysosome]. HMR_8119, no gene assigned.
- hexaglutamyl-folate(DHF) [mitochondria] => hexaglutamyl-folate(DHF) [cytosol]. HMR_8122, no gene assigned.
- hexaglutamyl-folate(DHF) [cytosol] => hexaglutamyl-folate(DHF) [lysosome]. HMR_8121, no gene assigned.
- hexaglutamyl-folate(THF) [mitochondria] => hexaglutamyl-folate(THF) [cytosol]. HMR_8124, no gene assigned.
- hexaglutamyl-folate(THF) [cytosol] => hexaglutamyl-folate(THF) [lysosome]. HMR_8123, no gene assigned.
- heptaglutamyl-folate(DHF) [mitochondria] => heptaglutamyl-folate(DHF) [cytosol]. HMR_8126, no gene assigned.
- heptaglutamyl-folate(DHF) [cytosol] => heptaglutamyl-folate(DHF) [lysosome]. HMR_8125, no gene assigned.
- heptaglutamyl-folate(THF) [mitochondria] => heptaglutamyl-folate(THF) [cytosol]. HMR_8128, no gene assigned.
- heptaglutamyl-folate(THF) [cytosol] => heptaglutamyl-folate(THF) [lysosome]. HMR_8127, no gene assigned.
- acetaldehyde [cytosol] <=> acetaldehyde [mitochondria]. HMR_8356, no gene assigned.
- O2- [cytosol] <=> O2- [mitochondria]. HMR_8411, no gene assigned.
- lactaldehyde [cytosol] <=> lactaldehyde [mitochondria]. HMR 8505, no gene assigned.
- (R)-S-lactoylglutathione [cytosol] <=> (R)-S-lactoylglutathione [mitochondria]. HMR 8510, no gene assigned.
- indole-3-acetaldehyde [cytosol] <=> indole-3-acetaldehyde [mitochondria]. HMR_8562, no gene assigned.
- cob(II)alamin [cytosol] => cob(II)alamin [mitochondria]. HMR_8614, encoded by Mmaa.
- N-acetyl-L-aspartate [mitochondria] => N-acetyl-L-aspartate [cytosol]. HMR_8627, no gene assigned.
- 3 Na+ [cytosol] + N-acetyl-L-aspartate [cytosol] <=> 3 Na+ [extracellular] + N-acetyl-L-aspartate [extracellular]. Transport of N-Acetyl-L-Aspartate, no gene assigned. PMID 15836629.
- calcitroic acid [mitochondria] => calcitroic acid [cytosol]. HMR_8655, no gene assigned.
- calcitroic acid [cytosol] => calcitroic acid [extracellular]. HMR_8656, no gene assigned.
- corticosterone [cytosol] <=> corticosterone [mitochondria]. HMR_8680, no gene assigned.
- hydroxypyruvate [cytosol] <=> hydroxypyruvate [mitochondria]. HMR 8776, no gene assigned.
- imidazole-4-acetaldehyde [cytosol] <=> imidazole-4-acetaldehyde [mitochondria]. HMR_8785, no gene assigned.
- thiocyanate [mitochondria] => thiocyanate [cytosol]. HMR_8848, no gene assigned.
- thiocyanate [cytosol] <=> thiocyanate [extracellular]. HMR_6514, no gene assigned.
- itaconate [cytosol] <=> itaconate [mitochondria]. HMR 9174, no gene assigned.
- agmatine [cytosol] <=> agmatine [mitochondria]. HMR_9194, no gene assigned.
- glycolate [mitochondria] <=> glycolate [cytosol]. HMR_9675, no gene assigned.
- glycolate [cytosol] => glycolate [peroxisome]. HMR_7705, no gene assigned.
- glycolate [cytosol] <=> glycolate [extracellular]. Diffusion of Glycolate, no gene assigned.
- indoleacetate [mitochondria] <=> indoleacetate [cytosol]. HMR_9676, no gene assigned.
- indoleacetate [cytosol] <=> indoleacetate [extracellular]. Transport of Indole-3-Acetate, no gene assigned.
- L-1-pyrroline-3-hydroxy-5-carboxylate [mitochondria] <=> L-1-pyrroline-3-hydroxy-5-carboxylate [cytosol]. HMR_9677, no gene assigned.
- GO3P [peroxisome] => GO3P [cytosol]. HMR_0707, no gene assigned. PMID 11275267.
- 20-COOH-LTB4 [cytosol] <=> 20-COOH-LTB4 [peroxisome]. HMR 1135, no gene assigned.
- 5-oxo-6-trans-LTB4 [cytosol] <=> 5-oxo-6-trans-LTB4 [peroxisome]. HMR_1144, no gene assigned.
- 3-oxo-10(R)-hydroxy-octadeca-(6E,8E,12Z)-trienoate [cytosol] <=> 3-oxo-10(R)-hydroxy-octadeca-(6E,8E,12Z)-trienoate [peroxisome]. HMR_1172, no gene assigned.
- 5-oxo-(6E)-12-epi-LTB4 [cytosol] <=> 5-oxo-(6E)-12-epi-LTB4 [peroxisome]. HMR_1188, no gene assigned.
- 3-oxo-10(S)-hydroxy-octadeca-(6E,8E,12Z)-trienoate [cytosol] <=> 3-oxo-10(S)-hydroxy-octadeca-(6E,8E,12Z)-trienoate [peroxisome]. HMR_1214, no gene assigned.
- 20-COOH-10,11-dihydro-LTB4 [cytosol] <=> 20-COOH-10,11-dihydro-LTB4 [peroxisome]. HMR 1242, no gene assigned.
- 10,11-dihydro-LTB4-CoA [cytosol] => 10,11-dihydro-LTB4-CoA [peroxisome]. HMR_1268, no gene assigned.
- 10,11-dihydro-12-epi-LTB4 [cytosol] <=> 10,11-dihydro-12-epi-LTB4 [peroxisome]. HMR 1283, no gene assigned.
- (R)-mevalonate [cytosol] <=> (R)-mevalonate [peroxisome]. HMR_1443, encoded by LOC101709038. PMID 17180682.
- estrone-2,3-quinone [cytosol] <=> estrone-2,3-quinone [peroxisome]. HMR_2067, no gene assigned.
- estrone-3,4-quinone [cytosol] <=> estrone-3,4-quinone [peroxisome]. HMR_2082, no gene assigned.
- 17beta-estradiol-3,4-quinone [cytosol] <=> 17beta-estradiol-3,4-quinone [peroxisome]. HMR_2093, no gene assigned.
- 17beta-estradiol-2,3-quinone [cytosol] <=> 17beta-estradiol-2,3-quinone [peroxisome]. HMR_2104, no gene assigned.
- (6Z,9Z,12Z,15Z,18Z)-tetracosapentaenoyl-CoA [cytosol] <=> (6Z,9Z,12Z,15Z,18Z)-tetracosapentaenoyl-CoA [peroxisome]. HMR_2407, encoded by Abcd1.
- (6Z,9Z,12Z,15Z,18Z,21Z)-tetracosahexaenoyl-CoA [cytosol] <=> (6Z,9Z,12Z,15Z,18Z,21Z)-tetracosahexaenoyl-CoA [peroxisome]. HMR_2509, encoded by Abcd1.
- 5-oxo-EPE [cytosol] <=> 5-oxo-EPE [peroxisome]. HMR_2547, no gene assigned.
- ATP [cytosol] + H2O [cytosol] + propanoyl-CoA [cytosol] => ADP [cytosol] + H+ [cytosol] + Pi [cytosol] + propanoyl-CoA [peroxisome]. HMR_3008, encoded by Slc6a8 or Idh3g or Bcap31 or Abcd1 or Srpk3 or Ssr4 or Pdzd4 or Plxnb3 or L1cam or Dusp9 or Pnck. PMID 18619829.
- propanoyl-CoA [cytosol] <=> propanoyl-CoA [peroxisome]. HMR_5362, no gene assigned.
- (13Z)-eicosenoyl-CoA [cytosol] + ATP [cytosol] + H2O [cytosol] => (13Z)-eicosenoyl-CoA [peroxisome] + ADP [cytosol] + H+ [cytosol] + Pi [cytosol]. HMR_3017, encoded by Slc6a8 or Idh3g or Bcap31 or Abcd1 or Srpk3 or Ssr4 or Pdzd4 or Plxnb3 or L1cam or Dusp9 or Pnck. PMID 18619829.
- tricosanoyl-CoA [cytosol] <=> tricosanoyl-CoA [peroxisome]. HMR 3018, encoded by Abcd1.
- (15Z)-tetracosenoyl-CoA [cytosol] => (15Z)-tetracosenoyl-CoA [peroxisome]. HMR_3020, encoded by Abcd1.
- 12,15,18,21-tetracosatetraenoyl-CoA [cytosol] <=> 12,15,18,21-tetracosatetraenoyl-CoA [peroxisome]. HMR 3021, encoded by Abcd1.
- hexacosanoyl-CoA [cytosol] <=> hexacosanoyl-CoA [peroxisome]. HMR_3022, encoded by Abcd1. PMID 18757502.
- hexacosenoyl-CoA [cytosol] => hexacosenoyl-CoA [peroxisome]. HMR 3023, encoded by Abcd1.
- (9Z,12Z,15Z,18Z,21Z)-tetracosapentaenoyl-CoA [cytosol] <=> (9Z,12Z,15Z,18Z,21Z)-tetracosapentaenoyl-CoA [peroxisome]. HMR_3024, encoded by Abcd1.
- (9Z,12Z,15Z,18Z)-tetracosatetraenoyl-CoA [cytosol] <=> (9Z,12Z,15Z,18Z)-tetracosatetraenoyl-CoA [peroxisome]. HMR_3025, encoded by Abcd1.
- AMP [peroxisome] + ATP [cytosol] => AMP [cytosol] + ATP [peroxisome]. HMR_3473, encoded by Slc25a17. PMID 16756494, 9874197, 12445829, 14598172, 18406340, 9759482.
- H2O2 [cytosol] <=> H2O2 [peroxisome]. HMR_3947, no gene assigned.
- hydroxypyruvate [cytosol] <=> hydroxypyruvate [peroxisome]. HMR_4469, no gene assigned.
- H2O [cytosol] <=> H2O [peroxisome]. HMR_4890, no gene assigned. PMID 3888072, 4684694.
- O2 [cytosol] <=> O2 [peroxisome]. HMR_4900, no gene assigned.
- ADP [cytosol] + ATP [peroxisome] <=> ADP [peroxisome] + ATP [cytosol]. HMR_4908, encoded by ENSHGLG00000001237 or Nme7 or Nme4 or Nme5 or Ak9 or Nme6 or ENSHGLG00000012476 or ENSHGLG00000013537. PMID 1459, 18406340, 8132483, 14598172.
- CoA [cytosol] <=> CoA [peroxisome]. HMR_4915, no gene assigned. PMID 14598172.
- CO2 [cytosol] <=> CO2 [peroxisome]. HMR_4924, no gene assigned. PMID 3888072, 911815.
- formyl-CoA [cytosol] <=> formyl-CoA [peroxisome]. HMR_4945, no gene assigned. PMID 11300510, 16171773, 18288723, 3768436, 911815.
- H+ [cytosol] + Pi [cytosol] <=> H+ [peroxisome] + Pi [peroxisome]. HMR_5344, no gene assigned. PMID 8691743.
- PPi [cytosol] <=> PPi [peroxisome]. HMR_5346, no gene assigned. PMID 3031070, 6253473.
- Na+ [cytosol] <=> Na+ [peroxisome]. HMR_5453, no gene assigned.
- spermidine [cytosol] <=> spermidine [peroxisome]. HMR_6937, no gene assigned.
- acylglycerone-phosphate [cytosol] <=> acylglycerone-phosphate [peroxisome]. HMR_7590, no gene assigned.
- alkyl-glycerone-3-phosphate [cytosol] <=> alkyl-glycerone-3-phosphate [peroxisome]. HMR_7596, no gene assigned.
- glyoxalate [cytosol] <=> glyoxalate [peroxisome]. HMR_7707, no gene assigned.
- NAD+ [peroxisome] => NAD+ [cytosol]. HMR_7771, no gene assigned.
- NADH [cytosol] => NADH [peroxisome]. HMR_7775, no gene assigned.
- NADP+ [peroxisome] => NADP+ [cytosol]. HMR_7777, no gene assigned.
- NADPH [cytosol] => NADPH [peroxisome]. HMR_7779, no gene assigned.
- ADP [cytosol] <=> ADP [peroxisome]. HMR_7782, no gene assigned.
- AMP [cytosol] <=> AMP [peroxisome]. HMR_7783, no gene assigned.
- ATP [cytosol] <=> ATP [peroxisome]. HMR_7785, no gene assigned.
- FADH2 [cytosol] <=> FADH2 [peroxisome]. HMR_7788, no gene assigned.
- FAD [cytosol] <=> FAD [peroxisome]. HMR_7790, no gene assigned.
- 1-piperideine-6-carboxylate [cytosol] <=> 1-piperideine-6-carboxylate [peroxisome]. HMR_8020, no gene assigned.
- acetaldehyde [cytosol] <=> acetaldehyde [peroxisome]. HMR_8359, no gene assigned.
- O2- [cytosol] <=> O2- [peroxisome]. HMR_8414, no gene assigned.
- ethanol [cytosol] <=> ethanol [peroxisome]. HMR_8756, no gene assigned.
- urate [peroxisome] => urate [cytosol]. HMR_8860, no gene assigned.
- NH3 [cytosol] <=> NH3 [peroxisome]. HMR_8926, no gene assigned.
- D-arginine [cytosol] <=> D-arginine [peroxisome]. HMR_9181, no gene assigned.
- OAA [peroxisome] <=> OAA [cytosol]. Oxaloacetate transport, glycosomal, no gene assigned.
- H+ [cytosol] + OAA [cytosol] <=> H+ [extracellular] + OAA [extracellular]. Transport of Oxaloacetate, Proton Symport (EC 5.3.2.2), no gene assigned. PMID 10722937.
- NADPH [cytosol] => NADPH [nucleus]. HMR_9017, no gene assigned.
- acetyl-CoA [cytosol] <=> acetyl-CoA [nucleus]. HMR_1090, no gene assigned.
- H+ [cytosol] <=> H+ [nucleus]. HMR 1095, no gene assigned.
- deamido-NAD [cytosol] <=> deamido-NAD [nucleus]. HMR_4274, no gene assigned.
- NH3 [cytosol] <=> NH3 [nucleus]. HMR_4277, no gene assigned.
- CMP-N-acetylneuraminate [cytosol] <=> CMP-N-acetylneuraminate [nucleus]. HMR_4535, encoded by Slc35a1.
- 4alpha-hydroxytetrahydrobiopterin [cytosol] <=> 4alpha-hydroxytetrahydrobiopterin [nucleus]. HMR_4538, no gene assigned.
- H2O [cytosol] <=> H2O [nucleus]. HMR_4893, no gene assigned.
- O2 [cytosol] <=> O2 [nucleus]. HMR_4904, no gene assigned.
- CoA [cytosol] <=> CoA [nucleus]. HMR_4916, no gene assigned. PMID 14598172.
- PPi [cytosol] <=> PPi [nucleus]. HMR_5422, no gene assigned.
- CTP [cytosol] <=> CTP [nucleus]. HMR_5423, no gene assigned.
- thioredoxin [cytosol] <=> thioredoxin [nucleus]. HMR 6617, no gene assigned.
- oxidized thioredoxin [cytosol] <=> oxidized thioredoxin [nucleus]. HMR 6619, no gene assigned.
- 5-pp-inspP5 [cytosol] <=> 5-pp-inspP5 [nucleus]. HMR_7653, no gene assigned.
- biocytin [cytosol] <=> biocytin [nucleus]. HMR_7664, no gene assigned.
- AMP [cytosol] <=> AMP [nucleus]. HMR_7712, no gene assigned.
- H2O2 [cytosol] <=> H2O2 [nucleus]. HMR_7763, no gene assigned.
- Pi [cytosol] <=> Pi [nucleus]. HMR_7764, no gene assigned.
- SAM [cytosol] <=> SAM [nucleus]. HMR_7765, no gene assigned.
- SAH [cytosol] <=> SAH [nucleus]. HMR_7767, no gene assigned.
- NAD+ [cytosol] <=> NAD+ [nucleus]. HMR_7773, no gene assigned.
- ATP [cytosol] <=> ATP [nucleus]. HMR_7786, no gene assigned.
- GTP [cytosol] <=> GTP [nucleus]. HMR_7792, no gene assigned.
- ITP [cytosol] <=> ITP [nucleus]. HMR_7795, no gene assigned.
- UTP [cytosol] <=> UTP [nucleus]. HMR_7796, encoded by (Nup107 and Nup133 and Nup43 and Nup37 and Nup98 and Nup85 and Nup160) or ENSHGLG00000000733 or ENSHGLG00000003412 or ENSHGLG00000003640 or ENSHGLG00000005819 or ENSHGLG00000007553 or Nup153 or Nup210 or ENSHGLG00000008616 or Nup50 or Nup155 or Nup93 or ENSHGLG00000012467 or Nup214 or Nup88 or ENSHGLG00000013006 or Nup35 or ENSHGLG00000014128 or Nup58 or ENSHGLG00000016088 or Nup54 or LOC101698338 or ENSHGLG00000019166 or ENSHGLG00000019400.
- dITP [cytosol] <=> dITP [nucleus]. HMR_7855, no gene assigned.
- dTDP [cytosol] <=> dTDP [nucleus]. HMR_7856, no gene assigned.
- dTTP [cytosol] <=> dTTP [nucleus]. HMR_7857, no gene assigned.
- dUDP [cytosol] <=> dUDP [nucleus]. HMR_7858, no gene assigned.
- dCTP [cytosol] <=> dCTP [nucleus]. HMR_7860, no gene assigned.
- dATP [cytosol] <=> dATP [nucleus]. HMR_7861, no gene assigned.
- dGTP [cytosol] <=> dGTP [nucleus]. HMR_7862, no gene assigned.
- dIDP [cytosol] <=> dIDP [nucleus]. HMR_7877, no gene assigned.
- [protein]-N6,N6,N6-trimethyl-L-lysine [nucleus] => [protein]-N6,N6,N6-trimethyl-L-lysine [endoplasmic reticulum]. HMR_8028, no gene assigned.
- cGMP [cytosol] <=> cGMP [nucleus]. HMR_8082, no gene assigned.
- O2- [cytosol] <=> O2- [nucleus]. HMR_8412, no gene assigned.
- DNA [cytosol] <=> DNA [nucleus]. HMR_8639, encoded by (ENSHGLG00000004257 or Tpr) and (ENSHGLG00000005819 or Nup88 or ENSHGLG00000019166) and (ENSHGLG00000000733 or ENSHGLG00000003640 or ENSHGLG00000014128 or Nup54 or ENSHGLG00000019400) and (ENSHGLG00000008616 or Nup35) and Nup107 and Ndc1 and Aaas and ENSHGLG00000004753 and Nup133 and ENSHGLG00000007553 and Nup153 and Nup43 and Nup210 and Nup37 and Nup50 and Rae1 and Ddx19b and Nup98 and Nup85 and Nup155 and Nup93 and ENSHGLG00000012467 and Nup214 and Nup160 and ENSHGLG00000013006 and Nup58 and ENSHGLG00000016088 and Gle1 and Sec13 and LOC101709796 and Ahctf1 and LOC101698338.
- nicotinamide D-ribonucleotide [cytosol] <=> nicotinamide D-ribonucleotide [nucleus]. HMR_8789, no gene assigned.
- phosphatidylinositol-4,5-bisphosphate [cytosol] <=> phosphatidylinositol-4,5-bisphosphate [nucleus]. HMR_8837, no gene assigned.
- 1-phosphatidyl-1D-myo-inositol-4-phosphate [cytosol] <=> 1-phosphatidyl-1D-myo-inositol-4-phosphate [nucleus]. HMR_8838, no gene assigned.
- 1D-myo-inositol-1,3,4,5,6-pentakisphosphate [cytosol] <=> 1D-myo-inositol-1,3,4,5,6-pentakisphosphate [nucleus]. HMR_8839, no gene assigned.
- 1D-myo-inositol-1,3,4,6-tetrakisphosphate [cytosol] <=> 1D-myo-inositol-1,3,4,6-tetrakisphosphate [nucleus]. HMR_8840, no gene assigned.
- 1D-myo-inositol-1,4-bisphosphate [cytosol] <=> 1D-myo-inositol-1,4-bisphosphate [nucleus]. HMR_8841, no gene assigned.
- inositol-1-phosphate [cytosol] <=> inositol-1-phosphate [nucleus]. HMR_8842, no gene assigned.
- myo-inositol-hexakisphosphate [cytosol] <=> myo-inositol-hexakisphosphate [nucleus]. HMR_8843, no gene assigned.
- 1D-myo-inositol-bisdiphosphate-tetrakisphosphate [cytosol] <=> 1D-myo-inositol-bisdiphosphate-tetrakisphosphate [nucleus]. HMR_8844, no gene assigned.
- triphosphate [cytosol] <=> triphosphate [nucleus]. HMR_8845, no gene assigned.
- IDP [cytosol] <=> IDP [nucleus]. HMR_8909, no gene assigned.
- tetrahydrobiopterin [nucleus] <=> tetrahydrobiopterin [cytosol]. HMR_9673, no gene assigned.
- tetrahydrobiopterin [cytosol] <=> tetrahydrobiopterin [extracellular]. Transport of 5,6,7,8-Tetrahydrobiopterin, no gene assigned. PMID 24870542.
- 1,2-diacylglycerol-LD-TAG pool [nucleus] => 1,2-diacylglycerol-LD-TAG pool [cytosol]. HMR 9674, no gene assigned.
- 1,2-diacylglycerol-LD-TAG pool [extracellular] <=> 1,2-diacylglycerol-LD-TAG pool [cytosol]. Diacylglycerol Transport (EC 2.7.1.107), no gene assigned.
- se-adenosylselenomethionine [cytosol] <=> se-adenosylselenomethionine [nucleus]. HMR_8638, no gene assigned.
- se-adenosyl-L-selenohomocysteine [cytosol] <=> se-adenosyl-L-selenohomocysteine [nucleus]. HMR_8642, no gene assigned.
- D-glucitol [cytosol] <=> D-glucitol [lysosome]. HMR_4314, encoded by Arcn1 or Cope or Copb1 or Copg2 or Copb2 or Copa or ENSHGLG00000015262 or ENSHGLG00000018234.
- NADPH [cytosol] => NADPH [lysosome]. HMR_9016, no gene assigned.
- ADP [cytosol] => ADP [lysosome]. HMR_9018, no gene assigned.
- D-galactosyl-N-acylsphingosine [cytosol] <=> D-galactosyl-N-acylsphingosine [lysosome]. HMR_0791, no gene assigned.
- SM pool [cytosol] <=> SM pool [lysosome]. HMR_0796, no gene assigned.
- SM pool [lysosome] => SM pool [endoplasmic reticulum]. HMR 5249, no gene assigned.
- SM pool [cytosol] <=> SM pool [endoplasmic reticulum]. HMR 0771, no gene assigned.
- sphingosine [cytosol] <=> sphingosine [lysosome]. HMR_0798, no gene assigned.
- globotriaosylceramide [cytosol] <=> globotriaosylceramide [lysosome]. HMR_0802, no gene assigned.
- GM1 [cytosol] <=> GM1 [lysosome]. HMR 0831, no gene assigned.
- psychosine [cytosol] <=> psychosine [lysosome]. HMR 0913, no gene assigned.
- PAPS [cytosol] <=> PAPS [lysosome]. HMR_0929, no gene assigned.
- estrone [cytosol] <=> estrone [lysosome]. HMR_2040, no gene assigned.
- 4-hydroxy-17beta-estradiol [cytosol] <=> 4-hydroxy-17beta-estradiol [lysosome]. HMR 2087, no gene assigned.
- 17beta-estradiol-3,4-semiquinone [cytosol] <=> 17beta-estradiol-3,4-semiquinone [lysosome]. HMR 2090, no gene assigned.
- 17beta-estradiol-2,3-semiquinone [cytosol] <=> 17beta-estradiol-2,3-semiquinone [lysosome]. HMR_2101, no gene assigned.
- chitobiose [extracellular] => chitobiose [lysosome]. HMR_3987, no gene assigned. PMID 17267599.
- H2O [cytosol] => H2O [lysosome]. HMR_4887, no gene assigned. PMID 3888072, 4684694.
- O2 [cytosol] <=> O2 [lysosome]. HMR_4903, no gene assigned.
- ADP [lysosome] + ATP [cytosol] => ADP [cytosol] + ATP [lysosome]. HMR_4907, encoded by ENSHGLG00000001237 or Nme7 or Nme4 or Nme5 or Ak9 or Nme6 or ENSHGLG00000012476 or ENSHGLG00000013537. PMID 1459, 18406340, 8132483, 14598172.
- N-acetylglucosamine [lysosome] => N-acetylglucosamine [cytosol]. HMR_4962, no gene assigned. PMID 3988731, 6706970, 7050120.
- N-acetylglucosamine [cytosol] <=> N-acetylglucosamine [endoplasmic reticulum]. HMR_4960, no gene assigned. PMID 3988731, 6706970, 7050120.
- N-acetylglucosamine [lysosome] <=> N-acetylglucosamine [endoplasmic reticulum]. HMR_4961, no gene assigned. PMID 3988731, 6706970, 7050120.
- arginine [lysosome] => arginine [cytosol]. HMR_5048, encoded by Slc36a1. PMID 17466261, 7718542, 10049700, 10072483, 10391915, 10574970, 11004451, 11311135, 11389679, 11557028, 11564694, 11742812, 11827462, 12117417, 12824232, 14574404, 14770310, 7690540, 9751058, 9759917, 12883891, 16288981, 1904693, 4424190, 6432599, 9868191, 15465786, 16082501.
- asparagine [lysosome] => asparagine [cytosol]. HMR_5049, encoded by Slc36a1. PMID 11452978.
- aspartate [lysosome] => aspartate [cytosol]. HMR_5050, encoded by Slc36a1.
- cysteine [lysosome] => cysteine [cytosol]. HMR_5051, encoded by Slc36a1. PMID 911815.
- glutamine [lysosome] => glutamine [cytosol]. HMR_5052, encoded by Slc36a1. PMID 11311135, 11742806, 15280038, 16785209, 9829974.
- glycine [lysosome] => glycine [cytosol]. HMR_5053, encoded by Slc36a1. PMID 16171773, 911815.
- histidine [lysosome] => histidine [cytosol]. HMR_5054, encoded by Slc36a1. PMID 14770310, 11004451, 15465786, 16082501, 17466261, 7718542, 10049700, 10072483, 10391915, 10574970, 11311135, 11389679, 11557028, 11564694, 11742812, 11827462, 12117417, 12824232, 14574404, 7690540, 9751058, 9759917, 12883891, 16288981, 1904693, 4424190, 6432599, 9868191.
- leucine [lysosome] => leucine [cytosol]. HMR_5055, encoded by Slc36a1. PMID 911815, 12930836, 16288981.
- lysine [lysosome] => lysine [cytosol]. HMR_5056, encoded by Slc36a1. PMID 17466261, 7718542, 10049700, 10072483, 10391915, 10574970, 11004451, 11311135, 11389679, 11557028, 11564694, 11742812, 11827462, 12117417, 12824232, 14574404, 14770310, 7690540, 9751058, 9759917, 12883891, 16288981, 1904693, 4424190, 6432599, 9868191, 15465786, 16082501.
- methionine [lysosome] => methionine [cytosol]. HMR_5057, encoded by Slc36a1. PMID 12930836, 16288981, 911815, 10049700, 10574970, 11389679, 11557028, 11564694, 12824232, 14574404.
- phenylalanine [lysosome] => phenylalanine [cytosol]. HMR_5058, encoded by Slc36a1. PMID 10049700, 10574970, 11389679, 11557028, 11564694, 12824232, 14574404.
- proline [lysosome] => proline [cytosol]. HMR_5059, encoded by Slc36a1. PMID 11004451, 911815.
- serine [lysosome] => serine [cytosol]. HMR_5060, encoded by Slc36a1. PMID 11004451, 911815.
- tryptophan [lysosome] => tryptophan [cytosol]. HMR_5061, encoded by Slc36a1.
- tyrosine [lysosome] => tyrosine [cytosol]. HMR_5062, encoded by Oca2 or Slc36a1. PMID 12930836, 16288981, 911815, 10049700, 10574970, 11389679, 11557028, 11564694, 12824232, 14574404.
- valine [lysosome] => valine [cytosol]. HMR_5063, encoded by Slc36a1.
- alanine [lysosome] => alanine [cytosol]. HMR_5064, encoded by Slc36a1. PMID 4684694, 911815.
- isoleucine [lysosome] => isoleucine [cytosol]. HMR_5065, encoded by Slc36a1. PMID 11004451, 11078698, 11311135, 11742806, 16785209, 911815.
- threonine [lysosome] => threonine [cytosol]. HMR_5066, encoded by Slc36a1. PMID 911815.
- glutamate [lysosome] => glutamate [cytosol]. HMR_5067, encoded by Slc36a1.
- GM2A [cytosol] => GM2A [lysosome]. HMR_5226, no gene assigned.
- apocytochrome-C [cytosol] => apocytochrome-C [lysosome]. HMR_5228, no gene assigned.
- LPL [cytosol] => LPL [lysosome]. HMR_5230, no gene assigned.
- [protein]-L-serine [cytosol] <=> [protein]-L-serine [lysosome]. HMR 7199, no gene assigned.
- [protein]-L-serine [lysosome] <=> [protein]-L-serine [endoplasmic reticulum]. HMR 7198, no gene assigned.
- [protein]-L-serine [Golgi apparatus] <=> [protein]-L-serine [lysosome]. HMR 7432, no gene assigned.
- D-xylose [lysosome] => D-xylose [cytosol]. HMR_7252, no gene assigned.
- [protein]-L-asparagine [cytosol] <=> [protein]-L-asparagine [lysosome]. HMR_7283, no gene assigned.
- [protein]-L-asparagine [lysosome] <=> [protein]-L-asparagine [endoplasmic reticulum]. HMR_7284, no gene assigned.
- mannose [lysosome] => mannose [cytosol]. HMR_7430, no gene assigned.
- mannose [cytosol] <=> mannose [extracellular]. HMR_4973, encoded by Slc2a1 or Slc2a2. PMID 12750891.
- mannose [extracellular] + Na+ [extracellular] => mannose [cytosol] + Na+ [cytosol]. HMR_4975, encoded by ENSHGLG00000003161.
- UDP-N-acetyl-D-galactosamine [cytosol] <=> UDP-N-acetyl-D-galactosamine [lysosome]. HMR_7470, no gene assigned.
- adenine [cytosol] <=> adenine [lysosome]. HMR_7710, encoded by Slc29a3.
- AMP [cytosol] <=> AMP [lysosome]. HMR 7711, no gene assigned.
- CMP [cytosol] <=> CMP [lysosome]. HMR 7720, no gene assigned.
- dTMP [cytosol] <=> dTMP [lysosome]. HMR 7724, no gene assigned.
- CoA [cytosol] <=> CoA [lysosome]. HMR_7730, no gene assigned.
- dephospho-CoA [cytosol] <=> dephospho-CoA [lysosome]. HMR_7732, no gene assigned.
- H2O2 [cytosol] <=> H2O2 [lysosome]. HMR_7762, no gene assigned.
- ATP [cytosol] + 3 H+ [cytosol] + H2O [cytosol] => ADP [cytosol] + 4 H+ [lysosome] + Pi [cytosol]. HMR_7799, encoded by Atp6v0b or Atp6ap1 or Atp6v0c or Atp6v0a4 or Atp6v0d1 or ENSHGLG00000013737 or ENSHGLG00000014002 or Atp6v0d2 or Atp6v0a2 or Tcirg1 or Atp6v1h or Atp6v0a1.
- de-Fuc form of PA6 [extracellular] => de-Fuc form of PA6 [lysosome]. HMR_7907, no gene assigned.
- 10-formyl-THF [cytosol] <=> 10-formyl-THF [lysosome]. HMR_7927, no gene assigned.
- pentaglutamyl-folate(DHF) [cytosol] => pentaglutamyl-folate(DHF) [lysosome]. HMR_8118, no gene assigned.
- dihydrofolate [cytosol] <=> dihydrofolate [lysosome]. HMR_8131, no gene assigned.
- beta-GalNAc-globoside [cytosol] <=> beta-GalNAc-globoside [lysosome]. HMR_8196, no gene assigned.
- alpha-GalNAc-globoside [cytosol] <=> alpha-GalNAc-globoside [lysosome]. HMR_8200, no gene assigned.
- globoside [cytosol] <=> globoside [lysosome]. HMR_8203, no gene assigned.
- sulfatide galactocerebroside [cytosol] <=> sulfatide galactocerebroside [lysosome]. HMR_8208, no gene assigned.
- digalactosylceramide [cytosol] <=> digalactosylceramide [lysosome]. HMR_8216, no gene assigned.
- N-acetylgalactosamine [lysosome] => N-acetylgalactosamine [cytosol]. HMR_8370, no gene assigned.
- N-acetylgalactosamine [cytosol] <=> N-acetylgalactosamine [Golgi apparatus]. HMR_8193, no gene assigned.
- N-acetylgalactosamine [cytosol] => N-acetylgalactosamine [extracellular]. N-Acetylgalactosamine Export, no gene assigned. PMID 25901891.
- dAMP [cytosol] <=> dAMP [lysosome]. HMR_8491, no gene assigned.
- maltose [cytosol] <=> maltose [lysosome]. HMR 8588, no gene assigned.
- maltotriose [cytosol] <=> maltotriose [lysosome]. HMR 8590, no gene assigned.
- methanol [cytosol] <=> methanol [lysosome]. HMR_8753, no gene assigned.
- galactose [lysosome] => galactose [cytosol]. HMR_8765, no gene assigned.
- galactose [cytosol] <=> galactose [extracellular]. HMR_4858, encoded by Slc2a1 or Slc2a10 or Slc2a2 or Slc2a8. PMID 11780753, 11882499, 12750891, 16669350, 1701966, 3399500.
- galactose [extracellular] + Na+ [extracellular] => galactose [cytosol] + Na+ [cytosol]. HMR_8876, encoded by ENSHGLG00000003161.
- galactose [extracellular] + 2 H+ [extracellular] <=> galactose [cytosol] + 2 H+ [cytosol]. D-Galactose Transport via Proton Symport (EC 2.4.1.92), encoded by Slc5a1. PMID 11024018, 11034615, 12748858, 2490366, 8063771.
- galactose [extracellular] + 2 Na+ [extracellular] => galactose [cytosol] + 2 Na+ [cytosol]. HMR_8877, encoded by Slc5a1.
- ATP [cytosol] + galactose [extracellular] + H2O [cytosol] + 2 Na+ [extracellular] => ADP [cytosol] + galactose [cytosol] + H+ [cytosol] + 2 Na+ [cytosol] + Pi [cytosol]. Transport of D-Galactose from Extracellular Space to Cytosol of Mucosal Cells in Small Intestine, encoded by Slc5a1. PMID 20522896, 14642859.
- UDP [cytosol] <=> UDP [lysosome]. HMR_8858, no gene assigned.
- 6-deoxy-L-galactose [lysosome] => 6-deoxy-L-galactose [cytosol]. HMR_8875, no gene assigned.
- glucose [lysosome] => glucose [cytosol]. HMR_8885, no gene assigned.
- glucose [cytosol] <=> glucose [extracellular]. HMR_5029, encoded by Slc2a12 or Slc2a1 or Slc2a10 or ENSHGLG00000007382 or Slc5a2 or Slc2a2 or Slc2a4 or ENSHGLG00000017198 or Slc2a8 or Slc2a11 or Slc2a6. PMID 11780753, 11780754, 11882499, 16314530, 16669350, 9770484.
- glucose [extracellular] + Na+ [extracellular] => glucose [cytosol] + Na+ [cytosol]. HMR_5450, encoded by ENSHGLG00000003161 or Slc5a10 or Slc5a12 or Slc5a2 or Slc5a11. PMID 12748858.
- glucose [cytosol] <=> glucose [Golgi apparatus]. HMR_7675, encoded by Slc2a1.
- glucose [cytosol] <=> glucose [endoplasmic reticulum]. HMR_5027, encoded by Slc2a1. PMID 11780753, 11780754, 11882499, 16314530, 16669350, 9770484.
- glucose [endoplasmic reticulum] => glucose [extracellular]. Glucose Transport via Membrane Vesicle (EC 3.2.1.31), no gene assigned. PMID 11882499.
- glucose [extracellular] + 2 Na+ [extracellular] => glucose [cytosol] + 2 Na+ [cytosol]. HMR_8884, encoded by Slc5a1.
- glucose [extracellular] + 2 H+ [extracellular] <=> glucose [cytosol] + 2 H+ [cytosol]. Transport of D-Glucose  via Proton Symport (EC 3.2.1.50), encoded by Slc5a1. PMID 11024018, 11034615, 12748858, 2490366, 8063771.
- ATP [cytosol] + glucose [extracellular] + H2O [cytosol] + 2 Na+ [extracellular] => ADP [cytosol] + glucose [cytosol] + H+ [cytosol] + 2 Na+ [cytosol] + Pi [cytosol]. Transport of D-Glucose from Extracellular Space to Cytosol of Mucosal Cells in Small Intestine, encoded by Slc5a1. PMID 20522896, 14642859.
- H+ [cytosol] + L-iduronic acid [cytosol] <=> H+ [lysosome] + L-iduronic acid [lysosome]. HMR_8908, encoded by Slc17a5.
- fatty acid pool [lysosome] => fatty acid pool [cytosol]. HMR_9672, no gene assigned.
- fatty acid pool [cytosol] => fatty acid pool [extracellular]. HMR_8720, no gene assigned.
- fatty acid pool [cytosol] <=> fatty acid pool [peroxisome]. fatty acid pool transport (Cytosol to Peroxisome), no gene assigned.
- CDP-diacylglycerol-LD-PI pool [lysosome] => CDP-diacylglycerol-LD-PI pool [endoplasmic reticulum]. HMR_0612, no gene assigned.
- TAG-LD pool [lysosome] => TAG-LD pool [endoplasmic reticulum]. HMR_5248, no gene assigned. PMID 10856719.
- TAG-LD pool [cytosol] <=> TAG-LD pool [endoplasmic reticulum]. HMR_0664, encoded by Dagla or Daglb. PMID 10856719.
- PI pool [lysosome] => PI pool [endoplasmic reticulum]. HMR_5250, no gene assigned.
- PI pool [cytosol] <=> PI pool [endoplasmic reticulum]. HMR 0467, no gene assigned.
- PC-LD pool [lysosome] => PC-LD pool [endoplasmic reticulum]. HMR_5251, no gene assigned.
- PC-LD pool [cytosol] <=> PC-LD pool [endoplasmic reticulum]. HMR_0461, encoded by Pctp.
- PE-LD pool [lysosome] => PE-LD pool [endoplasmic reticulum]. HMR_5252, no gene assigned.
- PE-LD pool [cytosol] <=> PE-LD pool [endoplasmic reticulum]. HMR_0464, no gene assigned.
- 2 PE-LD pool [cytosol] <=> 2 PE-LD pool [endoplasmic reticulum]. Transport of Lysophosphatidylethanolamine, encoded by LOC101716348 or ENSHGLG00000014580 or LOC101716705. PMID 9555061, 9054409, 9082452.
- PS-LD pool [lysosome] => PS-LD pool [endoplasmic reticulum]. HMR_5253, no gene assigned.
- PS-LD pool [cytosol] <=> PS-LD pool [endoplasmic reticulum]. HMR_0466, no gene assigned.
- 2-lysolecithin pool [lysosome] => 2-lysolecithin pool [endoplasmic reticulum]. HMR_5255, no gene assigned.
- 2-lysolecithin pool [cytosol] <=> 2-lysolecithin pool [endoplasmic reticulum]. HMR_0462, no gene assigned.
- (10Z)-heptadecenoic acid [lysosome] => (10Z)-heptadecenoic acid [cytosol]. HMR_9738, no gene assigned.
- (11Z,14Z)-eicosadienoic acid [lysosome] => (11Z,14Z)-eicosadienoic acid [cytosol]. HMR_9739, no gene assigned.
- (11Z,14Z,17Z)-eicosatrienoic acid [lysosome] => (11Z,14Z,17Z)-eicosatrienoic acid [cytosol]. HMR_9740, no gene assigned.
- (13Z)-eicosenoic acid [lysosome] => (13Z)-eicosenoic acid [cytosol]. HMR_9741, no gene assigned.
- (13Z)-octadecenoic acid [lysosome] => (13Z)-octadecenoic acid [cytosol]. HMR_9742, no gene assigned.
- (13Z,16Z)-docosadienoic acid [lysosome] => (13Z,16Z)-docosadienoic acid [cytosol]. HMR_9743, no gene assigned.
- (4Z,7Z,10Z,13Z,16Z)-DPA [lysosome] => (4Z,7Z,10Z,13Z,16Z)-DPA [cytosol]. HMR_9744, no gene assigned.
- (6Z,9Z)-octadecadienoic acid [lysosome] => (6Z,9Z)-octadecadienoic acid [cytosol]. HMR_9745, no gene assigned.
- (6Z,9Z,12Z,15Z,18Z)-TPA [lysosome] => (6Z,9Z,12Z,15Z,18Z)-TPA [cytosol]. HMR_9746, no gene assigned.
- (6Z,9Z,12Z,15Z,18Z,21Z)-THA [lysosome] => (6Z,9Z,12Z,15Z,18Z,21Z)-THA [cytosol]. HMR_9747, no gene assigned.
- (7Z)-octadecenoic acid [lysosome] => (7Z)-octadecenoic acid [cytosol]. HMR_9748, no gene assigned.
- (7Z)-tetradecenoic acid [lysosome] => (7Z)-tetradecenoic acid [cytosol]. HMR_9749, no gene assigned.
- (9E)-tetradecenoic acid [lysosome] => (9E)-tetradecenoic acid [cytosol]. HMR_9750, no gene assigned.
- (9Z,12Z,15Z,18Z)-TTA [lysosome] => (9Z,12Z,15Z,18Z)-TTA [cytosol]. HMR_9751, no gene assigned.
- (9Z,12Z,15Z,18Z,21Z)-TPA [lysosome] => (9Z,12Z,15Z,18Z,21Z)-TPA [cytosol]. HMR_9752, no gene assigned.
- 10,13,16,19-docosatetraenoic acid [lysosome] => 10,13,16,19-docosatetraenoic acid [cytosol]. HMR_9753, no gene assigned.